# External stimuli response > pathogen > effector-triggered immunity (ETI) network > TNL-mediated effector-triggered immunity > effector receptor (NLR)

Organism: Davidia involucrata
Source: MapMan bin assignment (PLAZA 5.0)

Genes assigned to this bin (11):
Dinv01986 Dinv11663 Dinv17761 Dinv22128 Dinv24934 Dinv24935 Dinv24936 Dinv25474 Dinv25477 Dinv31501 Dinv32052

Identifier: 26.9.2.1.1
Parent bin: External stimuli response > pathogen > effector-triggered immunity (ETI) network > TNL-mediated effector-triggered immunity
